Protein lipoylation via endogenous pathway in Thamnidium elegans

Class: Protein modification. Proteins placed by automatic annotation (unreviewed entries).

Sub-pathway: protein N(6)-(lipoyl)lysine from octanoyl-[acyl-carrier-protein]
Step 2 of 2: lipoyl synthase (EC 2.8.1.8). Genes: INT48_009129 (A0A8H7SUB3)
  [[Fe-S] cluster scaffold protein carrying a second [4Fe-4S](2+) cluster] + N(6)-octanoyl-L-lysyl-[protein] + 2 oxidized [2Fe-2S]-[ferredoxin] + 2 S-adenosyl-L-methionine + 4 H(+) = [[Fe-S] cluster scaffold protein] + N(6)-[(R)-dihydrolipoyl]-L-lysyl-[protein] + 4 Fe(3+) + 2 hydrogen sulfide + 2 5'-deoxyadenosine + 2 L-methionine + 2 reduced [2Fe-2S]-[ferredoxin] [RHEA:16585]
